XMP biosynthesis via de novo pathway in Rhizopus delemar RA 99-880

Class: Purine metabolism. Proteins placed by automatic annotation (unreviewed entries).

Sub-pathway: XMP from IMP
Step 1 of 1: IMP dehydrogenase (EC 1.1.1.205). Genes: RO3G_08965 (I1C725), RO3G_14462 (I1CMS1)
  IMP + NAD(+) + H2O = XMP + NADH + H(+) [RHEA:11708]
